L-leucine degradation in Enhydra lutris kenyoni

Class: Amino-acid degradation. Proteins placed by automatic annotation (unreviewed entries).

Sub-pathway: (S)-3-hydroxy-3-methylglutaryl-CoA from 3-isovaleryl-CoA
Step 1 of 3: isovaleryl-CoA dehydrogenase (EC 1.3.8.4); short-chain acyl-CoA dehydrogenase (EC 1.3.8.1). Genes: LOC111138585 (A0A2Y9ICG5)
  3-methylbutanoyl-CoA + oxidized [electron-transfer flavoprotein] + H(+) = 3-methylbut-2-enoyl-CoA + reduced [electron-transfer flavoprotein] [RHEA:12276]
  butanoyl-CoA + oxidized [electron-transfer flavoprotein] + H(+) = (2E)-butenoyl-CoA + reduced [electron-transfer flavoprotein] [RHEA:24004]
  pentanoyl-CoA + oxidized [electron-transfer flavoprotein] + H(+) = (2E)-pentenoyl-CoA + reduced [electron-transfer flavoprotein] [RHEA:43456]
  hexanoyl-CoA + oxidized [electron-transfer flavoprotein] + H(+) = (2E)-hexenoyl-CoA + reduced [electron-transfer flavoprotein] [RHEA:43464]
Step 2 of 3: methylcrotonoyl-CoA carboxylase (EC 6.4.1.4). Genes: LOC111155280 (A0A2Y9KDB3)
  3-methylbut-2-enoyl-CoA + hydrogencarbonate + ATP = 3-methyl-(2E)-glutaconyl-CoA + ADP + phosphate + H(+) [RHEA:13589]
